Hedgehog signaling pathway - fly - Hemitrygon akajei (red stingray)
KEGG pathway haka04341
Organism: Hemitrygon akajei (red stingray) (Eukaryotes > Animals > other Vertebrates > Cartilaginous fishes)
The steps and any description are KEGG's general ones. This genome's genes are matched to them by orthology.
Class: Environmental Information Processing > Signal transduction

## Interactions and regulation (reference wiring, genes placed by orthology)
  Key: -> activation, -| inhibition, => induced expression, =| repressed expression, --- binding, -+- dissociation, ..> indirect effect, -/- lost interaction, ... state change.
  ptch1 -| smo
  smurf2/smurf1 -> ptch1
  stk36 -| sufu
  140734981 [GRK4_5_6] -> smo (phosphorylation)
  prkacba/140740207 [PKA] -> smo (phosphorylation)
  csnk1a1/140719127 [CSNK1E] -> smo (phosphorylation)

## Genes
  gsk3ba (140727689): glycogen synthase kinase 3 beta [K03083; EC 2.7.11.26]
  140726309: S-phase kinase-associated protein 1 [K03094]
  skp1 (140739153): S-phase kinase-associated protein 1 [K03094]
  cul1b (140732152): cullin 1 [K03347]
  rbx1 (140719295): E3 ubiquitin-protein ligase RBX1 [K03868; EC 2.3.2.32]
  140725472: cullin 3 [K03869]
  prkacba (140736702): protein kinase A [K04345; EC 2.7.11.11]
  140740207: protein kinase A [K04345; EC 2.7.11.11]
  bmp4 (140724981): (RefSeq) bone morphogenetic protein 4 [K04662]
  smurf2 (140714792): E3 ubiquitin ligase SMURF1/2 [K04678; EC 2.3.2.26]
  smurf1 (140735510): E3 ubiquitin ligase SMURF1/2 [K04678; EC 2.3.2.26]
  ptch1 (140741302): patched 1 [K06225]
  smo (140738871): smoothened [K06226]
  stk36 (140719054): fused [K06228; EC 2.7.11.1]
  sufu (140715141): suppressor of fused [K06229]
  140734981: G protein-coupled receptor kinase 5-like [K08291; EC 2.7.11.16]
  csnk1a1 (140739385): casein kinase 1, alpha [K08957; EC 2.7.11.1]
  140719127: casein kinase 1, epsilon [K08960; EC 2.7.11.1]
  en1a (140727416): homeobox protein engrailed [K09319]
  en2a (140732366): homeobox protein engrailed [K09319]
  spopla (140714492): speckle-type POZ protein [K10523]
  spop (140741472): speckle-type POZ protein [K10523]
  hhat (140730408): protein-cysteine N-palmitoyltransferase HHAT [K24678; EC 2.3.1.-]
  disp1 (140733180): protein dispatched 1 [K24680]
